NAD Metabolism in Solirubrum puertoriconensis MC1A
Subsystem of EMBL GEMs Solirubrum puertoriconensis MC1A, a genome-scale metabolic model of Solirubrum puertoriconensis MC1A. It holds 5 reactions and 3 genes.
The model file names no subsystems; reactions are grouped by the subsystem or pathway that their identifiers have in BiGG, VMH, KEGG or MetaCyc, so a group may be only a fragment of its pathway.

1. Nicotinamide ribonucleotide phosphohydrolase, EC 3.1.3.5
   H2O + NMN -> Phosphate + N Ribosylnicotinamide C11H15N2O5  (cytosol)
   Genes: WP_059071488.1 or WP_059072810.1

2. Purine nucleoside phosphorylase, EC 2.4.2.1
   Phosphate + N Ribosylnicotinamide C11H15N2O5 <-> H+ + Nicotinamide + Alpha-D-Ribose 1-phosphate  (cytosol)
   Genes: WP_059067984.1

3. Nucleotide phosphatase, EC 2.4.2.1
   H+ + Nicotinate + Alpha-D-Ribose 1-phosphate -> Phosphate + Nicotinate D-ribonucleoside  (cytosol)
   Genes: WP_059067984.1

4. Nicotinate D-ribonucleotide synthase (ATP), EC 2.7.1.173
   ATP + Nicotinate D-ribonucleoside -> ADP + H+ + Nicotinate D-ribonucleotide  (cytosol)
   Genes: WP_059072810.1

5. 5'-nucleotidase, EC 3.1.3.5
   H2O + Nicotinate D-ribonucleotide -> Phosphate + Nicotinate D-ribonucleoside  (cytosol)
   Genes: WP_059071488.1 or WP_059072810.1

Genes: WP_059072810.1, WP_059071488.1, WP_059067984.1